DTDP-L-rhamnose biosynthesis in Kitasatospora cineracea

Class: Carbohydrate biosynthesis. Proteins placed by automatic annotation (unreviewed entries).

Member: dTDP-4-dehydrorhamnose 3,5-epimerase (EC 5.1.3.13). Genes: EDD38_2551 (A0A3N4RN58)
  dTDP-4-dehydro-6-deoxy-alpha-D-glucose = dTDP-4-dehydro-beta-L-rhamnose [RHEA:16969]
Other members. Genes: EDD38_2554 (A0A3N4RT20)
